Exchange and demand reactions in Chthonomonas calidirosea T49
Subsystem of EMBL GEMs Chthonomonas calidirosea T49, a genome-scale metabolic model of Chthonomonas calidirosea T49. It holds 135 reactions.

Boundary reactions, extracellular space, both ways: (S)-Propane-1,2-diol; D-Glucose; H2O; 2-Dehydro-D-gluconate; H+; 2-Phosphoglycolate; 3,4-Dihydroxybenzoate; L-Leucine; 4-Aminobenzoate; Chloride; L-Arabinose; Alpha-L-Arabinan (3 subunits); Acetaldehyde; Acetate; Phosphate; Adenosine; Ammonium; Adenine; D-Alanyl-D-alanine; L-Asparagine; D-Alanine; Allantoin; Cys-Gly; Maltotriose; D Arabinose; Fe3+; Ornithine; Arsenite; Arsenate; Potassium; Cellobiose; Methanol; Butyrate (n-C4:0); Calcium; Cellulose (n=4 repeating units); Citrate; Magnesium; Mn2+; Co2+; Zinc; Succinate; Formate; CO2; Cu2+; Cu+; O2; Dimethyl sulfide; Dimethyl sulfoxide; D-Serine; Celluose (n=500 repeating units, beta-1,4 glc); Phosphoethanolamine KDO(2)-lipid (A); Hexadecanoate (n-C16:0); Ethanolamine; Ethanol; H2; Fe2+; Enterochelin; Fe-enterobactin; D-Fructose; L-Fucose; L-Galactonate; D-Galactarate; Galactitol; Reduced glutathione; D-Gluconate; D-Glucuronate; Beta-1,3/1,4-glucan (Barley, n=1500, Glc beta1->3,4 Glc); Beta-1,3/1,4-glucan (Barley, n=6, Glc beta1->3,4 Glc); Beta-1,3/1,4-glucan (Barley, n=4, Glc beta1->3,4 Glc); Glycerol 3-phosphate; Glycerol; 4-Amino-4-deoxy-L-arabinose modified core oligosaccharide lipid A (G. metallireducens, variant 2); Oxidized glutathione; Hydrogen peroxide; Hydrogen sulfide; 4-Hydroxyphenylacetate; 3-(3-hydroxy-phenyl)propionate; Taurine; Isobutyrate; L-Isoleucine; Indole; KDO(2)-lipid IV(A); Alpha L Arabinan; Lactose; L-Cysteate; Laminaribiose; Laminarin (n=30 repeat units, beta -1,3 glc); Maltoheptaose; Mannotetraose; Two linked disacharide pentapeptide murein units (uncrosslinked, middle of chain); Two disacharide linked murein units, pentapeptide crosslinked tetrapeptide (A2pm->D-ala) (middle of chain); Three disacharide linked murein units (pentapeptide crosslinked tetrapeptide (A2pm->D-ala) tetrapeptide corsslinked tetrapeptide (A2pm->D-ala)) (middle of chain); Two disacharide linked murein units, tetrapeptide corsslinked tetrapeptide (A2pm->D-ala) (middle of chain); Three disacharide linked murein units (tetrapeptide crosslinked tetrapeptide (A2pm->D-ala) & tetrapeptide corsslinked tetrapeptide (A2pm->D-ala)) (middle of chain); Two linked disacharide pentapeptide and tetrapeptide murein units (uncrosslinked, middle of chain); Two linked disacharide tetrapeptide murein units (uncrosslinked, middle of chain); Two linked disacharide tetrapeptide and tripeptide murein units (uncrosslinked, middle of chain); Two linked disacharide pentapeptide and tripeptide murein units (uncrosslinked, middle of chain); Melibiose; D-Mannitol; Undecaprenyl-diphospho-N-acetylmuramoyl-(N-acetylglucosamine)-L-ala-D-glu-meso-2,6-diaminopimeloyl-D-ala-D-ala; Methanesulfonate; NMN; Nitrite; N Ribosylnicotinamide C11H15N2O5; Nitrate; Undecaprenyl diphosphate galactose-rhamnose-mannose-abequose-acetyl; (R)-Pantothenate; Propionate (n-C3:0); Putrescine; Pyruvate; Sulfate; L-Valine; Raffinose; Spermidine; D-Ribose; L-Rhamnose; D-Sorbitol; Sulfur; Sucrose; D-tartrate; Toluene; Xanthine; Xylan (12 backbone units, 3 glcur side chain); Xylan (4 backbone units, 1 glcur side chain); Xylan (8 backbone units, 2 glcur side chain); Xylotriose; D-Xylose; Xylobiose.

Boundary reactions, cytosol, leaves the system: P-Cresol; 4-Hydroxy-benzyl alcohol; 5'-deoxyribose; Heme O; Lipoate (protein bound); Siroheme.